Pyrimidine metabolism in Rhodococcus sp. Leaf225
Subsystem of Rhodococcus_sp__Leaf225_SEED_model (roschlec/phdproject), a genome-scale metabolic model of Rhodococcus sp. Leaf225. It holds 39 reactions and 42 genes.
The model file names no subsystems; reactions are grouped by the subsystem or pathway that their identifiers have in BiGG, VMH, KEGG or MetaCyc, so a group may be only a fragment of its pathway.

1. ATP:CMP phosphotransferase, EC 2.7.4.14, 2.7.4.25
   ATP + CMP + H+ ⇌ ADP + CDP  (cytosol_0)
   Genes: fig|1736300.4.peg.2041

2. 2'-Deoxycytidine diphosphate:oxidized-thioredoxin 2'-oxidoreductase, EC 1.17.4.1
   CDP + trdrd → H2O + dCDP + trdox  (cytosol_0)
   Genes: fig|1736300.4.peg.3440 and fig|1736300.4.peg.3437 and fig|1736300.4.peg.3438

3. ATP dCDP phosphotransferase, EC 2.7.4.6
   ATP + dCDP ⇌ ADP + dCTP  (cytosol_0)
   Genes: fig|1736300.4.peg.3171

4. dCTP aminohydrolase (dUMP-forming), EC 3.5.4.30
   2 H2O + dCTP ⇌ PPi + NH3 + H+ + dUMP  (cytosol_0)
   Genes: fig|1736300.4.peg.2772

5. ATP dUMP phosphotransferase, EC 2.7.4.4, 2.7.4.9
   ATP + H+ + dUMP ⇌ ADP + dUDP  (cytosol_0)
   Genes: fig|1736300.4.peg.2275

6. ATP dUDP phosphotransferase, EC 2.7.4.6
   ATP + dUDP ⇌ ADP + dUTP  (cytosol_0)
   Genes: fig|1736300.4.peg.3171

7. dUTP nucleotidohydrolase, EC 3.6.1.19, 3.6.1.23
   H2O + dUTP → PPi + 2 H+ + dUMP  (cytosol_0)
   Genes: fig|1736300.4.peg.2369 or fig|1736300.4.peg.2184

8. 2 Deoxyuridine 5 monophosphate phosphohydrolase, EC 3.1.3.5
   H2O + dUMP → Phosphate + Deoxyuridine  (cytosol_0)
   Genes: fig|1736300.4.peg.1838

9. deoxyuridine:orthophosphate 2-deoxy-D-ribosyltransferase, EC 2.4.2.1, 2.4.2.23, 2.4.2.3
   Phosphate + Deoxyuridine ⇌ Uracil + deoxyribose-1-phosphate  (cytosol_0)
   Genes: fig|1736300.4.peg.2784

10. uracil hydro lyase adding D ribose 5 phosphatepseudouridine 5 phosphate forming, EC 3.2.-.-, 4.2.1.70
   Uracil + ribose-5-phosphate → H2O + Pseudouridine 5'-phosphate  (cytosol_0)
   Genes: (fig|1736300.4.peg.1902 and fig|1736300.4.peg.2486) or (fig|1736300.4.peg.2040 and fig|1736300.4.peg.1807 and fig|1736300.4.peg.3403 and unknown genes

11. UMP diphosphate phospho alpha D ribosyltransferase, EC 2.4.2.9
   Uracil + PRPP → PPi + H+ + UMP  (cytosol_0)
   Genes: (fig|1736300.4.peg.2782 or fig|1736300.4.peg.2283) and fig|1736300.4.peg.2283

12. GTP:uridine 5'-phosphotransferase, EC 2.7.1.48
   GTP + Uridine ⇌ GDP + H+ + UMP  (cytosol_0)
   Genes: fig|1736300.4.peg.2325

13. ATP UMP phosphotransferase, EC 2.7.4.14, 2.7.4.22, 2.7.4.4
   ATP + H+ + UMP ⇌ ADP + UDP  (cytosol_0)
   Genes: fig|1736300.4.peg.1744 or fig|1736300.4.peg.2275

14. ATP:uridine 5'-phosphotransferase, EC 2.7.1.48
   ATP + Uridine ⇌ ADP + H+ + UMP  (cytosol_0)
   Genes: fig|1736300.4.peg.2325

15. ITP:uridine 5'-phosphotransferase, EC 2.7.1.48
   ITP + Uridine ⇌ H+ + IDP + UMP  (cytosol_0)
   Genes: fig|1736300.4.peg.2325

16. ITP:cytidine 5'-phosphotransferase, EC 2.7.1.48
   ITP + Cytidine ⇌ CMP + H+ + IDP  (cytosol_0)
   Genes: fig|1736300.4.peg.2041

17. thymidine phosphate deoxy alpha D ribosyltransferase, EC 2.4.2.2, 2.4.2.4
   Phosphate + Thymidine ⇌ Thymine + deoxyribose-1-phosphate  (cytosol_0)
   Genes: fig|1736300.4.peg.2773

18. 5,10-Methylenetetrahydrofolate:dUMP C-methyltransferase, EC 2.1.1.45
   5-10-Methylenetetrahydrofolate + dUMP → dTMP + Dihydrofolate  (cytosol_0)
   Genes: fig|1736300.4.peg.315

19. ATP:dTMP phosphotransferase, EC 2.7.4.12, 2.7.4.13, 2.7.4.9
   ATP + H+ + dTMP ⇌ ADP + dTDP  (cytosol_0)
   Genes: fig|1736300.4.peg.2859 or fig|1736300.4.peg.610

20. ATP dTDP phosphotransferase, EC 2.7.4.6
   ATP + dTDP ⇌ ADP + TTP  (cytosol_0)
   Genes: fig|1736300.4.peg.3171

21. ATP dCMP phosphotransferase, EC 2.7.4.14, 2.7.4.25
   ATP + H+ + dCMP ⇌ ADP + dCDP  (cytosol_0)
   Genes: fig|1736300.4.peg.2041

22. NADPH oxidized thioredoxin oxidoreductase, EC 1.6.4.5, 1.8.1.9
   NADPH + H+ + trdox ⇌ NADP + trdrd  (cytosol_0)
   Genes: fig|1736300.4.peg.1424 or fig|1736300.4.peg.970 or fig|1736300.4.peg.160

23. 2 Deoxyuridine 5 diphosphate oxidized thioredoxin 2 oxidoreductase, EC 1.17.4.1
   UDP + trdrd → H2O + dUDP + trdox  (cytosol_0)
   Genes: fig|1736300.4.peg.3440 and fig|1736300.4.peg.3437 and fig|1736300.4.peg.3438

24. ATP CDP phosphotransferase, EC 2.7.4.6
   ATP + CDP ⇌ ADP + CTP  (cytosol_0)
   Genes: fig|1736300.4.peg.3171

25. UTP:ammonia ligase(ADP-forming), EC 6.3.4.2
   ATP + NH3 + UTP ⇌ ADP + Phosphate + CTP + 2 H+  (cytosol_0)
   Genes: fig|1736300.4.peg.2034 or fig|1736300.4.peg.3024

26. Orotidine 5 phosphate diphosphate phospho alpha D ribosyl transferase, EC 2.4.2.10
   PRPP + Orotate → PPi + H+ + Orotidylic acid  (cytosol_0)
   Genes: fig|1736300.4.peg.4033 or fig|1736300.4.peg.179

27. orotidine 5 phosphate carboxy lyase UMP forming, EC 4.1.1.23
   H+ + Orotidylic acid → CO2 + UMP  (cytosol_0)
   Genes: fig|1736300.4.peg.2277

28. (S)-Dihydroorotate amidohydrolase, EC 3.5.2.3
   H2O + S-Dihydroorotate ⇌ H+ + N-Carbamoyl-L-aspartate  (cytosol_0)
   Genes: fig|1736300.4.peg.2281

29. GTP:cytidine 5'-phosphotransferase, EC 2.7.1.-, 2.7.1.48
   GTP + Cytidine ⇌ GDP + CMP + H+  (cytosol_0)
   Genes: fig|1736300.4.peg.2325

30. hydrogen carbonate L glutamine amido ligase ADP forming carbamate phosphorylating, EC 6.3.5.5
   H2O + 2 ATP + L-Glutamine + H2CO3 → 2 ADP + Phosphate + L-Glutamate + 2 H+ + Carbamoylphosphate  (cytosol_0)
   Genes: fig|1736300.4.peg.2279 and fig|1736300.4.peg.2278

31. Carbamoyl-phosphate:L-aspartate carbamoyltransferase, EC 2.1.3.2
   L-Aspartate + Carbamoylphosphate → Phosphate + H+ + N-Carbamoyl-L-aspartate  (cytosol_0)
   Genes: fig|1736300.4.peg.2282

32. ATP:cytidine 5'-phosphotransferase, EC 2.7.1.-, 2.7.1.213, 2.7.1.48
   ATP + Cytidine ⇌ ADP + CMP + H+  (cytosol_0)
   Genes: fig|1736300.4.peg.2325

33. Deoxycytidine aminohydrolase, EC 3.5.4.14, 3.5.4.5
   H2O + H+ + Deoxycytidine → NH3 + Deoxyuridine  (cytosol_0)
   Genes: fig|1736300.4.peg.2772 or (fig|1736300.4.peg.755 or fig|1736300.4.peg.1834)

34. 5,6-Dihydrouracil amidohydrolase, EC 3.5.2.2
   H2O + Hydrouracil → H+ + 3-Ureidopropanoate  (cytosol_0)
   Genes: fig|1736300.4.peg.2663 or (fig|1736300.4.peg.2795 or fig|1736300.4.peg.3597 or fig|1736300.4.peg.3993)

35. Cytidine aminohydrolase, EC 3.5.4.5
   H2O + H+ + Cytidine → NH3 + Uridine  (cytosol_0)
   Genes: fig|1736300.4.peg.2772 or (fig|1736300.4.peg.1834 or fig|1736300.4.peg.755)

36. 5,6-Dihydrothymine amidohydrolase, EC 3.5.2.2
   H2O + Dihydrothymine → H+ + 3-Ureidoisobutyrate  (cytosol_0)
   Genes: fig|1736300.4.peg.2663 or (fig|1736300.4.peg.2795 or fig|1736300.4.peg.3597 or fig|1736300.4.peg.3993)

37. ATP UDP phosphotransferase, EC 2.7.4.6
   ATP + UDP ⇌ ADP + UTP  (cytosol_0)
   Genes: fig|1736300.4.peg.3171

38. UTP L glutamine amido ligase ADP forming, EC 6.3.4.2
   H2O + ATP + L-Glutamine + UTP → ADP + Phosphate + L-Glutamate + CTP + 2 H+  (cytosol_0)
   Genes: fig|1736300.4.peg.2034 or fig|1736300.4.peg.3024

39. UTP:cytidine 5'-phosphotransferase, EC 2.7.1.48
   UTP + Cytidine ⇌ UDP + CMP + H+  (cytosol_0)
   Genes: fig|1736300.4.peg.2325